L-proline biosynthesis in Ascobolus immersus RN42

Class: Amino-acid biosynthesis. Proteins placed by automatic annotation (unreviewed entries).

Sub-pathway: L-glutamate 5-semialdehyde from L-glutamate
Step 2 of 2: glutamate-5-semialdehyde dehydrogenase (EC 1.2.1.41). Genes: BJ508DRAFT_414489 (A0A3N4IJG3)
  L-glutamate 5-semialdehyde + phosphate + NADP(+) = L-glutamyl 5-phosphate + NADPH + H(+) [RHEA:19541]

Sub-pathway: L-glutamate 5-semialdehyde from L-ornithine
Step 1 of 1: ornithine aminotransferase (EC 2.6.1.13). Genes: BJ508DRAFT_413286 (A0A3N4IHE0)
  a 2-oxocarboxylate + L-ornithine = L-glutamate 5-semialdehyde + an L-alpha-amino acid [RHEA:13877]

Sub-pathway: L-proline from L-glutamate 5-semialdehyde
Step 1 of 1: pyrroline-5-carboxylate reductase (EC 1.5.1.2). Genes: BJ508DRAFT_233356 (A0A3N4ISU1)
  L-proline + NADP(+) = (S)-1-pyrroline-5-carboxylate + NADPH + 2 H(+) [RHEA:14109]
